Trans-cinnamate biosynthesis in Tetracentron sinense

Class: Phenylpropanoid metabolism. Proteins placed by automatic annotation (unreviewed entries).

Sub-pathway: trans-cinnamate from L-phenylalanine
Step 1 of 1: phenylalanine ammonia-lyase (EC 4.3.1.24); phenylalanine/tyrosine ammonia-lyase (EC 4.3.1.25). Genes: HHK36_021813 (A0A834YQG3), HHK36_021811 (A0A834YSB5), HHK36_021814 (A0A834YUB5), HHK36_019189 (A0A834YVT0), HHK36_016631 (A0A834YXJ0), HHK36_018179 (A0A834YZI3), HHK36_021812 (A0A835D7Q7)
  L-phenylalanine = (E)-cinnamate + NH4(+) [RHEA:21384]
